PS > photorespiration > serine hydroxymethyltransferase
Eucalyptus grandis, MapMan bin assignment (MapMan 3, Phytozome 201)

Identifier: 1.2.5
Parent bin: PS > photorespiration

Genes assigned to this bin (4):
- LOC104419975 (serine hydroxymethyltransferase 7)
- EUGRSUZ_F02167
- LOC104418352 (serine hydroxymethyltransferase, mitochondrial)
- LOC104430164 (serine hydroxymethyltransferase 3, chloroplastic)
